MapMan bin: RNA biosynthesis > organelle machinery > RNA polymerase activities > plastid-encoded RNA polymerase (PEP) complex > essential co-factor components > component PAP10/TrxZ
Species: Malus domestica
Database: MapMan bin assignment (PLAZA 5.0)
Identifier: 15.6.1.2.2.10
Parent bin: RNA biosynthesis > organelle machinery > RNA polymerase activities > plastid-encoded RNA polymerase (PEP) complex > essential co-factor components

Genes assigned to this bin (2):
- MD07G1048800
- MD02G1283300
